Clusters of the STRING functional association network
Organism: Defluviitoga tunisiensis

Histidine biosynthesis: hisD, hisB, hisF, hisI, hisC
Lysine biosynthesis, and Arginine metabolic process: arcA, argE, DTL3_0691, dapA1, cpkA, argF, dapA3, argC, argH, argG, argD1, argB, argJ, lysA1, DTL3_1644, DTL3_1852, argD3, lysC, dapH, dapB, dapA5, lysA3, asd
Arginine metabolic process: arcA, cpkA, argF, argC, argH, argG, argD1, argB, argJ, argD3
Arginine biosynthetic process: argC, argD1, argB, argJ, argD3
Lysine metabolic process: dapA1, dapA3, lysA1, DTL3_1852, lysC, dapH, dapB, dapA5, lysA3, asd
Monobactam biosynthesis: dapA1, lysC, dapB, dapA5, asd
Mixed, incl. Sulfur amino acid metabolic process, and Threonine biosynthesis: cysS, DTL3_0209, metA, metF, thrA, thrC, DTL3_0863, metN, metQ, DTL3_1556, pepP3, cysE, cysK3, metK, SmtA6, ahcY, DTL3_1750, metH, thrB
Methionine metabolic process, and Threonine biosynthesis: DTL3_0209, metA, metF, thrA, thrC, metK, SmtA6, ahcY, DTL3_1750, metH, thrB
Methionine metabolic process: DTL3_0209, metA, metF, DTL3_1750, metH
Cysteine biosynthetic process, and Creatinase/Aminopeptidase P/Spt16, N-terminal: cysS, DTL3_1556, pepP3, cysE, cysK3
Pyruvate metabolism, and 2-Oxocarboxylic acid metabolism: ldh, KorB, porG, fumA, ttdA, DTL3_0328, ppdK, DTL3_0407, ackA, aspA, sfcA, porB, porA, DTL3_0629, porC, pduL, racX, DTL3_1174, korB, oadB, DTL3_1242, korA, aspC, oadA, acyP, pyk, malY, leuB1, leuD1, leuC1, leuA1, ilvD, ilvB, ilvH, ilvC, leuA3, leuC3, leuD3, leuB3, DTL3_1475, asp, Ldh3, vorC, vorA, vorB, DTL3_1570, DTL3_1571, buk2, ptb, buk, ilvE
Pyruvate metabolism, and Valine, leucine and isoleucine biosynthesis: ldh, KorB, porG, fumA, ttdA, DTL3_0328, ppdK, DTL3_0407, aspA, sfcA, porB, porA, DTL3_0629, porC, racX, DTL3_1174, korB, oadB, DTL3_1242, korA, aspC, oadA, pyk, malY, leuB1, leuD1, leuC1, leuA1, ilvD, ilvB, ilvH, ilvC, leuA3, leuC3, leuD3, leuB3, DTL3_1475, asp, Ldh3, vorC, vorA, vorB, DTL3_1570, ilvE
Pyruvate metabolism, and Valine, leucine and isoleucine biosynthesis: ldh, KorB, porG, ppdK, porB, porA, DTL3_0629, porC, DTL3_1174, korB, oadB, DTL3_1242, korA, oadA, pyk, leuB1, leuD1, leuC1, leuA1, ilvD, ilvB, ilvH, ilvC, leuA3, leuC3, leuD3, leuB3, DTL3_1475, Ldh3, vorC, vorA, vorB, DTL3_1570, ilvE
Citrate cycle (TCA cycle), and Pyruvate kinase-like domain superfamily: ldh, KorB, porG, ppdK, porB, porA, DTL3_0629, porC, DTL3_1174, korB, oadB, DTL3_1242, korA, oadA, pyk, leuB1, vorC, vorA, vorB, DTL3_1570
Citrate cycle (TCA cycle): KorB, porG, DTL3_1174, korB, DTL3_1242, korA, vorC, vorA, vorB, DTL3_1570
2-oxoglutarate synthase activity: KorB, porG, DTL3_1174, korB, korA
acetyl-CoA biosynthetic process from pyruvate, and Pyruvate kinase-like domain superfamily: ldh, ppdK, porB, porA, DTL3_0629, porC, pyk
Valine, leucine and isoleucine biosynthesis: leuD1, leuC1, leuA1, ilvD, ilvB, ilvH, ilvC, leuA3, leuC3, leuD3, leuB3, DTL3_1475, Ldh3, ilvE
3-isopropylmalate dehydratase activity: leuD1, leuC1, leuC3, leuD3, leuB3
Large ribosomal subunit, and rRNA-binding: rplC, rplW, rplB, rplV, rplP, rpmC, rplX, rplF, rplR, rpmD, rplO
2-isopropylmalate synthase activity, and Valine metabolic process: ilvD, leuA3, DTL3_1475, Ldh3, ilvE
Mixed, incl. Large ribosomal subunit, and KOW (Kyprides, Ouzounis, Woese) motif.: rplV, rpmC, rplX, rplF, rplR, rpmD
Aminotransferase, class I/classII, and Asp/Glu racemase: DTL3_0407, aspA, racX, aspC, malY
Mixed, incl. Acetokinase family, and Taurine and hypotaurine metabolism: ackA, pduL, acyP, DTL3_1571, buk2, ptb, buk
Pentose phosphate pathway, and Glycolytic process: deoC, glpX, rbsK, DTL3_0428, fba, pgi, mipB, scrK, zwf, nagB1, DTL3_0887, DTL3_0898, fucA1, gln, DTL3_1161, xylB2, ldhA, yqjI, manA, apgM, fucA3, gapA, pgk, tpiA, rpe, pfkA, tktA, pfk1, pgcA, eno, pfk3, glk, rpiB, DTL3_1879
Pentose phosphate pathway, and Glycolytic process: deoC, glpX, rbsK, DTL3_0428, fba, pgi, mipB, scrK, DTL3_0887, DTL3_0898, fucA1, manA, apgM, fucA3, gapA, pgk, tpiA, rpe, pfkA, tktA, pfk1, pgcA, eno, pfk3, glk, rpiB, DTL3_1879
Glycolysis, and Fructose and mannose metabolism: glpX, fba, pgi, mipB, scrK, DTL3_0898, manA, apgM, gapA, pgk, tpiA, pfkA, pfk1, eno, pfk3
Fructose and mannose metabolism: glpX, fba, pgi, mipB, scrK, DTL3_0898, manA, pfkA, pfk1, pfk3
Phosphofructokinase, and Pentose shunt: fba, pgi, mipB, pfk1, pfk3
Glycolysis: apgM, gapA, pgk, tpiA, eno
Pentose phosphate pathway: deoC, rbsK, DTL3_0887, rpe, tktA, rpiB
Pentose-phosphate shunt, and D-isomer specific 2-hydroxyacid dehydrogenase, catalytic domain: zwf, nagB1, xylB2, ldhA, yqjI
Mixed, incl. Base excision repair, and ABC transporter membrane protein permease protein ArtM/GltK/GlnP/TcyL/YhdX-like: nfo, rumA, DTL3_1274, glnQ, hisM, artJ, polX, nth, tauE, ligA, DTL3_1757
ABC transporter membrane protein permease protein ArtM/GltK/GlnP/TcyL/YhdX-like, and Amino acid transmembrane transport: rumA, DTL3_1274, glnQ, hisM, artJ
Large ribosomal subunit, and Nucleotide-binding alpha-beta plait domain superfamily: rplC, rplW, rplB, rplP, rplO
Mixed, incl. YjbQ-like superfamily, and tRNA pseudouridine synthesis: DTL3_0824, rsmH, DTL3_0828, DTL3_0885, DTL3_0888, truA, DTL3_0890
Mixed, incl. Oxidoreductase activity, and Alpha/Beta hydrolase fold: DTL3_0213, DTL3_0214, HndC, HndD1, DTL3_0335, WrbA, dap2, DTL3_0441, DTL3_0442, DTL3_0443, DTL3_0444, DTL3_0445, glpP, DTL3_0447, DTL3_0457, DTL3_0458, DTL3_0459, DTL3_0460, DTL3_0474, DTL3_0612, trxB, pqqL, troR, phoH, DTL3_0790, ybeY, tauA, tauC, tauB, DTL3_0795, pspC, hydG, hydB, hydA, DTL3_0822, fpaA, DTL3_0876, mglL, ahpC, DTL3_1186, aphC, DTL3_1210, nrdA, dps, fur1, DTL3_1691, msrA, dppA11, fur3, DTL3_1746, DTL3_1747, DTL3_1748, DTL3_1749, acrS, DTL3_1840, sor, DTL3_1842
Mixed, incl. 4Fe-4S ferredoxin, iron-sulphur binding, conserved site, and Respirasome: DTL3_0213, DTL3_0214, HndC, HndD1, DTL3_0441, DTL3_0442, DTL3_0443, DTL3_0444, DTL3_0445, glpP, DTL3_0447, DTL3_0457, DTL3_0458, DTL3_0459, DTL3_0460, DTL3_0474, pqqL, phoH, DTL3_0790, ybeY, tauA, tauC, tauB, DTL3_0795, pspC, hydG, hydB, hydA, DTL3_0876, mglL
Mixed, incl. 4Fe-4S ferredoxin, iron-sulphur binding, conserved site, and Respirasome: DTL3_0213, DTL3_0214, HndC, HndD1, DTL3_0441, DTL3_0442, DTL3_0443, DTL3_0444, DTL3_0445, glpP, DTL3_0447, DTL3_0457, DTL3_0458, DTL3_0459, DTL3_0460, DTL3_0474, pqqL, hydG, hydB, hydA, DTL3_0876, mglL
Mixed, incl. 4Fe-4S ferredoxin, iron-sulphur binding, conserved site, and Respirasome: DTL3_0213, DTL3_0214, HndC, HndD1, DTL3_0457, DTL3_0458, DTL3_0459, DTL3_0460, DTL3_0474, pqqL, hydG, hydB, hydA, DTL3_0876
